One subsystem of AGORA2 Corynebacterium casei LMG S 19264, a genome-scale metabolic model of Corynebacterium casei LMG S 19264, version 2.01: 117 reactions and 12 genes.

1. myristoyl-1-acylglycerol-3-phosphate O-acyltransferase, EC 2.3.1.51
   1-tetradecanoyl-sn-glycerol 3-phosphate + Tetradecanoyl-CoA (n-C14:0CoA) -> Coenzyme A + 1,2-ditetradecanoyl-sn-glycerol 3-phosphate  (cytosol)
   Genes: CCASEI_RS13250 or CCASEI_RS05360

2. CDP-diacylglycerol synthetase (n-C14:0), EC 2.7.7.41
   CTP + proton + 1,2-ditetradecanoyl-sn-glycerol 3-phosphate -> CDP-1,2-ditetradecanoylglycerol + Diphosphate  (cytosol)
   Genes: CCASEI_RS06015

3. Phosphatidylglycerol synthase (n-C14:0), EC 2.7.8.5
   CDP-1,2-ditetradecanoylglycerol + Glycerol 3-phosphate -> CMP + proton + Phosphatidylglycerophosphate (ditetradecanoyl, n-C14:0)  (cytosol)
   Genes: CCASEI_RS06250 or CCASEI_RS06685

4. palmitoyl-1-acylglycerol-3-phosphate O-acyltransferase, EC 2.3.1.51
   1-hexadecanoyl-sn-glycerol 3-phosphate + Palmitoyl-CoA (n-C16:0CoA) -> Coenzyme A + 1,2-dihexadecanoyl-sn-glycerol 3-phosphate  (cytosol)
   Genes: CCASEI_RS13250 or CCASEI_RS05360

5. CDP-diacylglycerol synthetase (n-C16:0), EC 2.7.7.41
   CTP + proton + 1,2-dihexadecanoyl-sn-glycerol 3-phosphate -> CDP-1,2-dihexadecanoylglycerol + Diphosphate  (cytosol)
   Genes: CCASEI_RS06015

6. Phosphatidylglycerol synthase (n-C16:0), EC 2.7.8.5
   CDP-1,2-dihexadecanoylglycerol + Glycerol 3-phosphate -> CMP + proton + Phosphatidylglycerophosphate (dihexadecanoyl, n-C16:0)  (cytosol)
   Genes: CCASEI_RS06250 or CCASEI_RS06685

7. stearoyl-1-acylglycerol-3-phosphate O-acyltransferase, EC 2.3.1.51
   1-octadecanoyl-sn-glycerol 3-phosphate + Stearoyl-CoA (n-C18:0CoA) -> Coenzyme A + 1,2-dioctadecanoyl-sn-glycerol 3-phosphate  (cytosol)
   Genes: CCASEI_RS05360 or CCASEI_RS13250

8. CDP-diacylglycerol synthetase (n-C18:0), EC 2.7.7.41
   CTP + proton + 1,2-dioctadecanoyl-sn-glycerol 3-phosphate -> CDP-1,2-dioctadecanoylglycerol + Diphosphate  (cytosol)
   Genes: CCASEI_RS06015

9. Phosphatidylglycerol synthase (n-C18:0), EC 2.7.8.5
   CDP-1,2-dioctadecanoylglycerol + Glycerol 3-phosphate -> CMP + proton + Phosphatidylglycerophosphate (dioctadecanoyl, n-C18:0)  (cytosol)
   Genes: CCASEI_RS06685 or CCASEI_RS06250

10. phosphatidylglycerol phosphate phosphatase (n-C18:0), EC 3.1.3.27
   Water + Phosphatidylglycerophosphate (dioctadecanoyl, n-C18:0) -> Phosphatidylglycerol (dioctadecanoyl, n-C18:0) + hydrogenphosphate  (cytosol)

11. stearoyl-cardiolipin synthase, EC 2.7.8.-
   2 Phosphatidylglycerol (dioctadecanoyl, n-C18:0) <-> cardiolipin (tetraoctadecanoyl, n-C18:0) + Glycerol  (cytosol)
   Genes: CCASEI_RS12735

12. myristoyl-cardiolipin synthase, EC 2.7.8.-
   2 Phosphatidylglycerol (ditetradecanoyl, n-C14:0) <-> cardiolipin (tetratetradecanoyl, n-C14:0) + Glycerol  (cytosol)
   Genes: CCASEI_RS12735

13. palmitoyl-cardiolipin synthase, EC 2.7.8.-
   2 Phosphatidylglycerol (dihexadecanoyl, n-C16:0) <-> cardiolipin (tetrahexadecanoyl, n-C16:0) + Glycerol  (cytosol)
   Genes: CCASEI_RS12735

14. anteisopentadecanoyl-cardiolipin synthase, EC 2.7.8.-
   2 Phosphatidylglycerol (12-methyl-tetradecanoyl, anteiso-C15) <-> cardiolipin (12-methyl-tetradecanoyl, anteiso-C15) + Glycerol  (cytosol)
   Genes: CCASEI_RS12735

15. anteisoheptadecanoyl-cardiolipin synthase, EC 2.7.8.-
   2 Phosphatidylglycerol (14-methyl-hexadecanoyl, anteiso-C17) <-> cardiolipin (14-methyl-hexadecanoyl, anteiso-C17) + Glycerol  (cytosol)
   Genes: CCASEI_RS12735

16. isotetradecanoyl-cardiolipin synthase, EC 2.7.8.-
   2 Phosphatidylglycerol (12-methyltridecanoyl, iso-C14) <-> cardiolipin (12-methyl-tridecanoyl, iso-C14) + Glycerol  (cytosol)
   Genes: CCASEI_RS12735

17. isopentadecanoyl-cardiolipin synthase, EC 2.7.8.-
   2 Phosphatidylglycerol (13-methyltetradecanoyl, iso-C15) <-> cardiolipin (13-methyl-tetradecanoyl, iso-C15) + Glycerol  (cytosol)
   Genes: CCASEI_RS12735

18. isohexadecanoyl-cardiolipin synthase, EC 2.7.8.-
   2 Phosphatidylglycerol (14-methylpentadecanoyl, iso-C16) <-> cardiolipin (14-methyl-pentadecanoyl, iso-C16) + Glycerol  (cytosol)
   Genes: CCASEI_RS12735

19. isoheptadecanoyl-cardiolipin synthase, EC 2.7.8.-
   2 Phosphatidylglycerol (15-methyl-hexadecanoyl, iso-C17) <-> cardiolipin (15-methyl-hexadecanoyl, iso-C17) + Glycerol  (cytosol)
   Genes: CCASEI_RS12735

20. Glycerol Kinase, EC 2.7.1.30
   ATP + Glycerol -> ADP + Glycerol 3-phosphate + proton  (cytosol)
   Genes: CCASEI_RS13240

21. anteisoheptadecanoyl-glycerol-3-phosphate O-acyltransferase, EC 2.3.1.15
   fa12coa,Anteiso-C17:0 CoA Anteisoheptadecanoyl-CoA + Glycerol 3-phosphate -> 1-anteisoheptadecanoyl-sn-glycerol 3-phosphate (14-methyl-hexadecanoyl, anteiso-C17) + Coenzyme A  (cytosol)

22. anteisoheptadecanoyl-1-acylglycerol-3-phosphate O-acyltransferase, EC 2.3.1.51
   1-anteisoheptadecanoyl-sn-glycerol 3-phosphate (14-methyl-hexadecanoyl, anteiso-C17) + fa12coa,Anteiso-C17:0 CoA Anteisoheptadecanoyl-CoA -> Coenzyme A + 1,2-dianteisoheptadecanoyl-sn-glycerol 3-phosphate (14-methyl-hexadecanoyl, anteiso-C17)  (cytosol)
   Genes: CCASEI_RS13250 or CCASEI_RS05360

23. anteisoheptadecanoyl-phosphatidate cytidylyltransferase, EC 2.7.7.41
   CTP + proton + 1,2-dianteisoheptadecanoyl-sn-glycerol 3-phosphate (14-methyl-hexadecanoyl, anteiso-C17) -> CDP-1,2-dianteisoheptadecanoylglycerol (14-methyl-hexadecanoyl, anteiso-C17) + Diphosphate  (cytosol)
   Genes: CCASEI_RS06015

24. anteisoheptadecanoyl-CDPdiacylglycerolsn-glycerol-3-phosphate 3-phosphatidyltransferase, EC 2.7.8.5
   CDP-1,2-dianteisoheptadecanoylglycerol (14-methyl-hexadecanoyl, anteiso-C17) + Glycerol 3-phosphate -> CMP + proton + Phosphatidylglycerophosphate (14-methyl-hexadecanoyl, anteiso-C17)  (cytosol)
   Genes: CCASEI_RS06250 or CCASEI_RS06685

25. anteisoheptadecanoyl-Phosphatidylglycerophosphate phosphohydrolase, EC 3.1.3.27
   Water + Phosphatidylglycerophosphate (14-methyl-hexadecanoyl, anteiso-C17) -> Phosphatidylglycerol (14-methyl-hexadecanoyl, anteiso-C17) + hydrogenphosphate  (cytosol)

26. anteisoheptadecanoyl-CDPdiacylglycerol-serine O-phosphatidyltransferase, EC 2.7.8.8
   CDP-1,2-dianteisoheptadecanoylglycerol (14-methyl-hexadecanoyl, anteiso-C17) + L-serine -> CMP + proton + Phosphatidylserine (14-methyl-hexadecanoyl, anteiso-C17)  (cytosol)

27. anteisoheptadecanoyl-phosphatidylserine decarboxylase, EC 4.1.1.65
   proton + Phosphatidylserine (14-methyl-hexadecanoyl, anteiso-C17) -> Carbon dioxide + Phosphatidylethanolamine (14-methyl-hexadecanoyl, anteiso-C17)  (cytosol)

28. anteisoheptadecanoyl-phosphatidic acid phosphatase, EC 3.1.3.4
   Water + 1,2-dianteisoheptadecanoyl-sn-glycerol 3-phosphate (14-methyl-hexadecanoyl, anteiso-C17) -> 1,2-Dianteisoheptadecanoyl-sn-glycerol + hydrogenphosphate  (cytosol)

29. anteisoheptadecanoyl-UDP-glucosyltransferase (monoglucosyl)
   1,2-Dianteisoheptadecanoyl-sn-glycerol + UDPglucose <-> proton + Monoglucosyl-1,2 dianteisoheptadecanoylglycerol + UDP  (cytosol)

30. anteisoheptadecanoyl-UDP-glucosyltransferase (diglucosyl)
   Monoglucosyl-1,2 dianteisoheptadecanoylglycerol + UDPglucose <-> Diglucosyl-1,2 dianteisoheptadecanoylglycerol + proton + UDP  (cytosol)

31. isoheptadecanoyl-glycerol-3-phosphate O-acyltransferase, EC 2.3.1.15
   Glycerol 3-phosphate + fa11coa, Iso-C17:0 CoA Isoheptadecanoyl-CoA -> 1-isoheptadecanoyl-sn-glycerol 3-phosphate (15-methyl-hexadecanoyl, iso-C17) + Coenzyme A  (cytosol)

32. isoheptadecanoyl-1-acylglycerol-3-phosphate O-acyltransferase, EC 2.3.1.51
   1-isoheptadecanoyl-sn-glycerol 3-phosphate (15-methyl-hexadecanoyl, iso-C17) + fa11coa, Iso-C17:0 CoA Isoheptadecanoyl-CoA -> Coenzyme A + 1,2-diisoheptadecanoyl-sn-glycerol 3-phosphate (15-methyl-hexadecanoyl, iso-C17)  (cytosol)
   Genes: CCASEI_RS05360 or CCASEI_RS13250

33. isoheptadecanoyl-phosphatidate cytidylyltransferase, EC 2.7.7.41
   CTP + proton + 1,2-diisoheptadecanoyl-sn-glycerol 3-phosphate (15-methyl-hexadecanoyl, iso-C17) -> CDP-1,2-diisoheptadecanoylglycerol (15-methyl-hexadecanoyl, iso-C17) + Diphosphate  (cytosol)
   Genes: CCASEI_RS06015

34. isoheptadecanoyl-CDPdiacylglycerolsn-glycerol-3-phosphate 3-phosphatidyltransferase, EC 2.7.8.5
   CDP-1,2-diisoheptadecanoylglycerol (15-methyl-hexadecanoyl, iso-C17) + Glycerol 3-phosphate -> CMP + proton + Phosphatidylglycerophosphate (15-methyl-hexadecanoyl, iso-C17)  (cytosol)
   Genes: CCASEI_RS06250 or CCASEI_RS06685

35. isoheptadecanoyl-Phosphatidylglycerophosphate phosphohydrolase, EC 3.1.3.27
   Water + Phosphatidylglycerophosphate (15-methyl-hexadecanoyl, iso-C17) -> Phosphatidylglycerol (15-methyl-hexadecanoyl, iso-C17) + hydrogenphosphate  (cytosol)

36. isoheptadecanoyl-CDPdiacylglycerol-serine O-phosphatidyltransferase, EC 2.7.8.8
   CDP-1,2-diisoheptadecanoylglycerol (15-methyl-hexadecanoyl, iso-C17) + L-serine -> CMP + proton + Phosphatidylserine (15-methyl-hexadecanoyl, iso-C17)  (cytosol)

37. isoheptadecanoyl-phosphatidylserine decarboxylase, EC 4.1.1.65
   proton + Phosphatidylserine (15-methyl-hexadecanoyl, iso-C17) -> Carbon dioxide + Phosphatidylethanolamine (15-methyl-hexadecanoyl, iso-C17)  (cytosol)

38. isoheptadecanoyl-phosphatidic acid phosphatase, EC 3.1.3.4
   Water + 1,2-diisoheptadecanoyl-sn-glycerol 3-phosphate (15-methyl-hexadecanoyl, iso-C17) -> 1,2-Diisoheptadecanoyl-sn-glycerol + hydrogenphosphate  (cytosol)

39. glycerol-3-phosphate cytidylyltransferase, EC 2.7.7.39
   CTP + Glycerol 3-phosphate + proton -> CDPglycerol + Diphosphate  (cytosol)

40. Glycerol-3-Phosphate Dehydrogenase (NAD), EC 1.1.1.94
   Glycerol 3-phosphate + Nicotinamide adenine dinucleotide <-> Dihydroxyacetone phosphate + proton + Nicotinamide adenine dinucleotide - reduced  (cytosol)
   Genes: CCASEI_RS08015

41. Alkaline Phosphatase, EC 3.1.3.1
   Dihydroxyacetone phosphate + Water -> glycerone + hydrogenphosphate  (cytosol)
   Genes: CCASEI_RS13820 or CCASEI_RS05615

42. glycerol-3-phosphate dehydrogenase (NADP), EC 1.1.1.94
   Glycerol 3-phosphate + Nicotinamide adenine dinucleotide phosphate -> Dihydroxyacetone phosphate + proton + Nicotinamide adenine dinucleotide phosphate - reduced  (cytosol)
   Genes: CCASEI_RS08015

43. Phosphatidylglycerol synthase (n-C12:0), EC 2.7.8.5
   CDP-1,2-didodecanoylglycerol + Glycerol 3-phosphate -> CMP + proton + Phosphatidylglycerophosphate (didodecanoyl, n-C12:0)  (cytosol)
   Genes: CCASEI_RS06685 or CCASEI_RS06250

44. Phosphatidylglycerol synthase (n-C14:1), EC 2.7.8.5
   CDP-1,2-ditetradec-7-enoylglycerol + Glycerol 3-phosphate -> CMP + proton + Phosphatidylglycerophosphate (ditetradec-7-enoyl, n-C14:1)  (cytosol)
   Genes: CCASEI_RS06250 or CCASEI_RS06685

45. Phosphatidylglycerol synthase (n-C16:1), EC 2.7.8.5
   CDP-1,2-dihexadec-9-enoylglycerol + Glycerol 3-phosphate -> CMP + proton + Phosphatidylglycerophosphate (dihexadec-9-enoyl, n-C16:1)  (cytosol)
   Genes: CCASEI_RS06250 or CCASEI_RS06685

46. Phosphatidylglycerol synthase (n-C18:1), EC 2.7.8.5
   CDP-1,2-dioctadec-11-enoylglycerol + Glycerol 3-phosphate -> CMP + proton + Phosphatidylglycerophosphate (dioctadec-11-enoyl, n-C18:1)  (cytosol)
   Genes: CCASEI_RS06685 or CCASEI_RS06250

47. anteisopentadecanoyl-CDPdiacylglycerolsn-glycerol-3-phosphate 3-phosphatidyltransferase, EC 2.7.8.5
   CDP-1,2-dianteisopentadecanoylglycerol (12-methyl-tetradecanoyl, anteiso-C15) + Glycerol 3-phosphate -> CMP + proton + Phosphatidylglycerophosphate (12-methyl-tetradecanoyl, anteiso-C15)  (cytosol)
   Genes: CCASEI_RS06685 or CCASEI_RS06250

48. isotetradecanoyl-CDPdiacylglycerolsn-glycerol-3-phosphate 3-phosphatidyltransferase, EC 2.7.8.5
   CDP-1,2-diisotetradecanoylglycerol (12-methyl-tridecanoyl, iso-C14) + Glycerol 3-phosphate -> CMP + proton + Phosphatidylglycerophosphate (12-methyltridecanoyl, iso-C14)  (cytosol)
   Genes: CCASEI_RS06250 or CCASEI_RS06685

49. isopentadecanoyl-CDPdiacylglycerolsn-glycerol-3-phosphate 3-phosphatidyltransferase, EC 2.7.8.5
   CDP-1,2-diisopentadecanoylglycerol (13-methyl-tetradecanoyl, iso-C15) + Glycerol 3-phosphate -> CMP + proton + Phosphatidylglycerophosphate (13-methyltetradecanoyl, iso-C15)  (cytosol)
   Genes: CCASEI_RS06685 or CCASEI_RS06250

50. isohexadecanoyl-CDPdiacylglycerolsn-glycerol-3-phosphate 3-phosphatidyltransferase, EC 2.7.8.5
   CDP-1,2-diisohexadecanoylglycerol (14-methyl-pentadecanoyl, iso-C16) + Glycerol 3-phosphate -> CMP + proton + Phosphatidylglycerophosphate (14-methylpentadecanoyl, iso-C16)  (cytosol)
   Genes: CCASEI_RS06685 or CCASEI_RS06250

51. Phosphatidylserine syntase (n-C18:0), EC 2.7.8.8
   CDP-1,2-dioctadecanoylglycerol + L-serine -> CMP + proton + phosphatidylserine (dioctadecanoyl, n-C18:0)  (cytosol)

52. Phosphatidylserine decarboxylase (n-C18:0), EC 4.1.1.65
   proton + phosphatidylserine (dioctadecanoyl, n-C18:0) -> Carbon dioxide + phosphatidylethanolamine (dioctadecanoyl, n-C18:0)  (cytosol)

53. anteisopentadecanoyl-1-acylglycerol-3-phosphate O-acyltransferase, EC 2.3.1.51
   1-anteisopentadecanoyl-sn-glycerol 3-phosphate (12-methyl-tetradecanoyl, anteiso-C15) + fa4coa,Anteiso-C15:0 CoA Anteisopentadecanoyl-CoA -> Coenzyme A + proton + 1,2-dianteisopentadecanoyl-sn-glycerol 3-phosphate (12-methyl-tetradecanoyl, anteiso-C15)  (cytosol)
   Genes: CCASEI_RS13250 or CCASEI_RS05360

54. anteisopentadecanoyl-phosphatidate cytidylyltransferase, EC 2.7.7.41
   CTP + proton + 1,2-dianteisopentadecanoyl-sn-glycerol 3-phosphate (12-methyl-tetradecanoyl, anteiso-C15) -> CDP-1,2-dianteisopentadecanoylglycerol (12-methyl-tetradecanoyl, anteiso-C15) + Diphosphate  (cytosol)
   Genes: CCASEI_RS06015

55. isotetradecanoyl-1-acylglycerol-3-phosphate O-acyltransferase, EC 2.3.1.51
   1-isotetradecanoyl-sn-glycerol 3-phosphate (12-methyl-tridecanoyl, iso-C14) + fa1coa,Iso-C14:0 CoA Isotetradecanoyl-CoA -> Coenzyme A + proton + 1,2-diisotetradecanoyl-sn-glycerol 3-phosphate (12-methyl-tridecanoyl, iso-C14)  (cytosol)
   Genes: CCASEI_RS13250 or CCASEI_RS05360

56. isotetradecanoyl-phosphatidate cytidylyltransferase, EC 2.7.7.41
   CTP + proton + 1,2-diisotetradecanoyl-sn-glycerol 3-phosphate (12-methyl-tridecanoyl, iso-C14) -> CDP-1,2-diisotetradecanoylglycerol (12-methyl-tridecanoyl, iso-C14) + Diphosphate  (cytosol)
   Genes: CCASEI_RS06015

57. isopentadecanoyl-1-acylglycerol-3-phosphate O-acyltransferase, EC 2.3.1.51
   1-isopentadecanoyl-sn-glycerol 3-phosphate (13-methyl-tetradecanoyl, iso-C15) + fa3coa,Iso-C15:0 CoA Isopentadecanoyl-CoA -> Coenzyme A + proton + 1,2-diisopentadecanoyl-sn-glycerol 3-phosphate (13-methyl-tetradecanoyl, iso-C15)  (cytosol)
   Genes: CCASEI_RS05360 or CCASEI_RS13250

58. isopentadecanoyl-phosphatidate cytidylyltransferase, EC 2.7.7.41
   CTP + proton + 1,2-diisopentadecanoyl-sn-glycerol 3-phosphate (13-methyl-tetradecanoyl, iso-C15) -> CDP-1,2-diisopentadecanoylglycerol (13-methyl-tetradecanoyl, iso-C15) + Diphosphate  (cytosol)
   Genes: CCASEI_RS06015

59. isohexadecanoyl-1-acylglycerol-3-phosphate O-acyltransferase, EC 2.3.1.51
   1-isohexadecanoyl-sn-glycerol 3-phosphate (14-methyl-pentadecanoyl, iso-C16) + fa6coa,Iso-C16:0 CoA Isohexadecanoyl-CoA -> Coenzyme A + proton + 1,2-diisohexadecanoyl-sn-glycerol 3-phosphate (14-methyl-pentadecanoyl, iso-C16)  (cytosol)
   Genes: CCASEI_RS05360 or CCASEI_RS13250

60. isohexadecanoyl-phosphatidate cytidylyltransferase, EC 2.7.7.41
   CTP + proton + 1,2-diisohexadecanoyl-sn-glycerol 3-phosphate (14-methyl-pentadecanoyl, iso-C16) -> CDP-1,2-diisohexadecanoylglycerol (14-methyl-pentadecanoyl, iso-C16) + Diphosphate  (cytosol)
   Genes: CCASEI_RS06015

61. 1-tetradecanoyl-sn-glycerol 3-phosphate O-acyltransferase (n-C12:0), EC 2.3.1.51
   1-acyl-sn-glycerol 3-phosphate(2-) + Dodecanoyl-ACP (n-C12:0ACP) -> acyl carrier protein + 1,2-didodecanoyl-sn-glycerol 3-phosphate  (cytosol)
   Genes: CCASEI_RS05360 or CCASEI_RS13250

62. CDP-diacylglycerol synthetase (n-C12:0), EC 2.7.7.41
   CTP + proton + 1,2-didodecanoyl-sn-glycerol 3-phosphate -> CDP-1,2-didodecanoylglycerol + Diphosphate  (cytosol)
   Genes: CCASEI_RS06015

63. 1-tetradecanoyl-sn-glycerol 3-phosphate O-acyltransferase (n-C14:0), EC 2.3.1.51
   1-tetradecanoyl-sn-glycerol 3-phosphate + Myristoyl-ACP (n-C14:0ACP) -> acyl carrier protein + 1,2-ditetradecanoyl-sn-glycerol 3-phosphate  (cytosol)
   Genes: CCASEI_RS05360 or CCASEI_RS13250

64. 1-tetradec-7-enoyl-sn-glycerol 3-phosphate O-acyltransferase (n-C14:1), EC 2.3.1.51
   1-tetradec-7-enoyl-sn-glycerol 3-phosphate + cis-tetradec-7-enoyl-[acyl-carrier protein] (n-C14:1) -> acyl carrier protein + 1,2-ditetradec-7-enoyl-sn-glycerol 3-phosphate  (cytosol)
   Genes: CCASEI_RS13250 or CCASEI_RS05360

65. CDP-diacylglycerol synthetase (n-C14:1), EC 2.7.7.41
   CTP + proton + 1,2-ditetradec-7-enoyl-sn-glycerol 3-phosphate -> CDP-1,2-ditetradec-7-enoylglycerol + Diphosphate  (cytosol)
   Genes: CCASEI_RS06015

66. 1-hexadecanoyl-sn-glycerol 3-phosphate O-acyltransferase (n-C16:0), EC 2.3.1.51
   1-hexadecanoyl-sn-glycerol 3-phosphate + Palmitoyl-ACP (n-C16:0ACP) -> acyl carrier protein + 1,2-dihexadecanoyl-sn-glycerol 3-phosphate  (cytosol)
   Genes: CCASEI_RS05360 or CCASEI_RS13250

67. 1-hexadec-7-enoyl-sn-glycerol 3-phosphate O-acyltransferase (n-C16:1), EC 2.3.1.51
   1-hexadec-9-enoyl-sn-glycerol 3-phosphate + cis-hexadec-9-enoyl-[acyl-carrier protein] (n-C16:1) -> acyl carrier protein + 1,2-dihexadec-9-enoyl-sn-glycerol 3-phosphate  (cytosol)
   Genes: CCASEI_RS05360 or CCASEI_RS13250

68. CDP-diacylglycerol synthetase (n-C16:1), EC 2.7.7.41
   CTP + proton + 1,2-dihexadec-9-enoyl-sn-glycerol 3-phosphate -> CDP-1,2-dihexadec-9-enoylglycerol + Diphosphate  (cytosol)
   Genes: CCASEI_RS06015

69. 1-octadecanoyl-sn-glycerol 3-phosphate O-acyltransferase (n-C18:0), EC 2.3.1.51
   1-octadecanoyl-sn-glycerol 3-phosphate + Octadecanoyl-ACP (n-C18:0ACP) -> acyl carrier protein + 1,2-dioctadecanoyl-sn-glycerol 3-phosphate  (cytosol)
   Genes: CCASEI_RS13250 or CCASEI_RS05360

70. 1-octadec-7-enoyl-sn-glycerol 3-phosphate O-acyltransferase (n-C18:1), EC 2.3.1.51
   1-octadec-11-enoyl-sn-glycerol 3-phosphate + cis-octadec-11-enoyl-[acyl-carrier protein] (n-C18:1) -> acyl carrier protein + 1,2-dioctadec-11-enoyl-sn-glycerol 3-phosphate  (cytosol)
   Genes: CCASEI_RS13250 or CCASEI_RS05360

71. CDP-diacylglycerol synthetase (n-C18:1), EC 2.7.7.41
   CTP + proton + 1,2-dioctadec-11-enoyl-sn-glycerol 3-phosphate -> CDP-1,2-dioctadec-11-enoylglycerol + Diphosphate  (cytosol)
   Genes: CCASEI_RS06015

72. diacylglycerol kinase (n-C18:0), EC 2.7.1.107
   1,2-Diacyl-sn-glycerol (dioctadecanoyl, n-C18:0) + ATP -> ADP + proton + 1,2-dioctadecanoyl-sn-glycerol 3-phosphate  (cytosol)

73. Glycerophosphodiester Phosphodiesterase (Glycerophosphocholine), EC 3.1.4.2, 3.1.4.46
   sn-Glycero-3-phosphocholine + Water -> Choline + Glycerol 3-phosphate + proton  (cytosol)
   Genes: CCASEI_RS13345

74. Lysophospholipase L1 (2-acylglycerophosphotidate, n-C12:0), EC 3.1.1.5
   1-acyl-sn-glycerol 3-phosphate(2-) + Water -> laurate + Glycerol 3-phosphate + proton  (cytosol)
   Genes: CCASEI_RS06090

75. Lysophospholipase L1 (2-acylglycerophosphotidate, n-C14:0), EC 3.1.1.5
   1-tetradecanoyl-sn-glycerol 3-phosphate + Water -> Glycerol 3-phosphate + proton + tetradecanoate (n-C14:0)  (cytosol)
   Genes: CCASEI_RS06090

76. Lysophospholipase L1 (2-acylglycerophosphotidate, n-C14:1), EC 3.1.1.5
   1-tetradec-7-enoyl-sn-glycerol 3-phosphate + Water -> Glycerol 3-phosphate + proton + tetradecenoate (n-C14:1)  (cytosol)
   Genes: CCASEI_RS06090

77. Lysophospholipase L1 (2-acylglycerophosphotidate, n-C16:0), EC 3.1.1.5
   1-hexadecanoyl-sn-glycerol 3-phosphate + Water -> Glycerol 3-phosphate + proton + Hexadecanoate (n-C16:0)  (cytosol)
   Genes: CCASEI_RS06090

78. Lysophospholipase L1 (2-acylglycerophosphotidate, n-C16:1), EC 3.1.1.5
   1-hexadec-9-enoyl-sn-glycerol 3-phosphate + Water -> Glycerol 3-phosphate + proton + Hexadecenoate (n-C16:1)  (cytosol)
   Genes: CCASEI_RS06090

79. Lysophospholipase L1 (2-acylglycerophosphotidate, n-C18:0), EC 3.1.1.5
   1-octadecanoyl-sn-glycerol 3-phosphate + Water -> Glycerol 3-phosphate + proton + octadecanoate (n-C18:0)  (cytosol)
   Genes: CCASEI_RS06090

80. Lysophospholipase L1 (2-acylglycerophosphotidate, n-C18:1), EC 3.1.1.5
   1-octadec-11-enoyl-sn-glycerol 3-phosphate + Water -> Glycerol 3-phosphate + proton + octadecenoate (n-C18:1)  (cytosol)
   Genes: CCASEI_RS06090

81. Lysophospholipase L1 (2-acylglycerophosphoethanolamine, n-C12:0), EC 3.1.1.5
   1-Acyl-sn-glycero-3-phosphoethanolamine (n-C12:0) + Water -> laurate + sn-Glycero-3-phosphoethanolamine + proton  (cytosol)
   Genes: CCASEI_RS06090

82. Glycerophosphodiester phosphodiesterase (Glycerophosphoethanolamine), EC 3.1.4.46
   sn-Glycero-3-phosphoethanolamine + Water -> Ethanolamine + Glycerol 3-phosphate + proton  (cytosol)
   Genes: CCASEI_RS13345

83. Lysophospholipase L1 (2-acylglycerophosphoethanolamine, n-C14:0), EC 3.1.1.5
   1-Acyl-sn-glycero-3-phosphoethanolamine (n-C14:0) + Water -> sn-Glycero-3-phosphoethanolamine + proton + tetradecanoate (n-C14:0)  (cytosol)
   Genes: CCASEI_RS06090

84. Lysophospholipase L1 (2-acylglycerophosphoethanolamine, n-C14:1), EC 3.1.1.5
   1-Acyl-sn-glycero-3-phosphoethanolamine (n-C14:1) + Water -> sn-Glycero-3-phosphoethanolamine + proton + tetradecenoate (n-C14:1)  (cytosol)
   Genes: CCASEI_RS06090

85. Lysophospholipase L1 (2-acylglycerophosphoethanolamine, n-C16:0), EC 3.1.1.5
   1-Acyl-sn-glycero-3-phosphoethanolamine (n-C16:0) + Water -> sn-Glycero-3-phosphoethanolamine + proton + Hexadecanoate (n-C16:0)  (cytosol)
   Genes: CCASEI_RS06090

86. Lysophospholipase L1 (2-acylglycerophosphoethanolamine, n-C16:1), EC 3.1.1.5
   1-Acyl-sn-glycero-3-phosphoethanolamine (n-C16:1) + Water -> sn-Glycero-3-phosphoethanolamine + proton + Hexadecenoate (n-C16:1)  (cytosol)
   Genes: CCASEI_RS06090

87. Lysophospholipase L1 (2-acylglycerophosphoethanolamine, n-C18:0), EC 3.1.1.5
   1-Acyl-sn-glycero-3-phosphoethanolamine (n-C18:0) + Water -> sn-Glycero-3-phosphoethanolamine + proton + octadecanoate (n-C18:0)  (cytosol)
   Genes: CCASEI_RS06090

88. Lysophospholipase L1 (2-acylglycerophosphoethanolamine, n-C18:1), EC 3.1.1.5
   1-Acyl-sn-glycero-3-phosphoethanolamine (n-C18:1) + Water -> sn-Glycero-3-phosphoethanolamine + proton + octadecenoate (n-C18:1)  (cytosol)
   Genes: CCASEI_RS06090

89. Lysophospholipase L1 (2-acylglycerophosphoglycerol, n-C12:0), EC 3.1.1.5
   1-Acyl-sn-glycero-3-phosphoglycerol (n-C12:0) + Water -> laurate + Glycerophosphoglycerol + proton  (cytosol)
   Genes: CCASEI_RS06090

90. Glycerophosphodiester phosphodiesterase (Glycerophosphoglycerol), EC 3.1.4.46
   Glycerophosphoglycerol + Water -> Glycerol 3-phosphate + Glycerol + proton  (cytosol)
   Genes: CCASEI_RS13345

91. Lysophospholipase L1 (2-acylglycerophosphoglycerol, n-C14:0), EC 3.1.1.5
   1-Acyl-sn-glycero-3-phosphoglycerol (n-C14:0) + Water -> Glycerophosphoglycerol + proton + tetradecanoate (n-C14:0)  (cytosol)
   Genes: CCASEI_RS06090

92. Lysophospholipase L1 (2-acylglycerophosphoglycerol, n-C14:1), EC 3.1.1.5
   1-Acyl-sn-glycero-3-phosphoglycerol (n-C14:1) + Water -> Glycerophosphoglycerol + proton + tetradecenoate (n-C14:1)  (cytosol)
   Genes: CCASEI_RS06090

93. Lysophospholipase L1 (2-acylglycerophosphoglycerol, n-C16:0), EC 3.1.1.5
   1-Acyl-sn-glycero-3-phosphoglycerol (n-C16:0) + Water -> Glycerophosphoglycerol + proton + Hexadecanoate (n-C16:0)  (cytosol)
   Genes: CCASEI_RS06090

94. Lysophospholipase L1 (2-acylglycerophosphoglycerol, n-C16:1), EC 3.1.1.5
   1-Acyl-sn-glycero-3-phosphoglycerol (n-C16:1) + Water -> Glycerophosphoglycerol + proton + Hexadecenoate (n-C16:1)  (cytosol)
   Genes: CCASEI_RS06090

95. Lysophospholipase L1 (2-acylglycerophosphoglycerol, n-C18:0), EC 3.1.1.5
   1-Acyl-sn-glycero-3-phosphoglycerol (n-C18:0) + Water -> Glycerophosphoglycerol + proton + octadecanoate (n-C18:0)  (cytosol)
   Genes: CCASEI_RS06090

96. Lysophospholipase L1 (2-acylglycerophosphoglycerol, n-C18:1), EC 3.1.1.5
   1-Acyl-sn-glycero-3-phosphoglycerol (n-C18:1) + Water -> Glycerophosphoglycerol + proton + octadecenoate (n-C18:1)  (cytosol)
   Genes: CCASEI_RS06090

97. Lysophospholipase L2 (2-acylglycerophosphotidate, n-C12:0), EC 3.1.1.5
   2-dodecanoyl-sn-glycerol 3-phosphate + Water -> laurate + Glycerol 3-phosphate + 2 proton  (cytosol)
   Genes: CCASEI_RS06090

98. Lysophospholipase L2 (2-acylglycerophosphotidate, n-C14:0), EC 3.1.1.5
   2-tetradecanoyl-sn-glycerol 3-phosphate + Water -> Glycerol 3-phosphate + 2 proton + tetradecanoate (n-C14:0)  (cytosol)
   Genes: CCASEI_RS06090

99. Lysophospholipase L2 (2-acylglycerophosphotidate, n-C14:1), EC 3.1.1.5
   2-tetradec-7-enoyl-sn-glycerol 3-phosphate + Water -> Glycerol 3-phosphate + 2 proton + tetradecenoate (n-C14:1)  (cytosol)
   Genes: CCASEI_RS06090

100. Lysophospholipase L2 (2-acylglycerophosphotidate, n-C16:0), EC 3.1.1.5
   2-hexadecanoyl-sn-glycerol 3-phosphate + Water -> Glycerol 3-phosphate + 2 proton + Hexadecanoate (n-C16:0)  (cytosol)
   Genes: CCASEI_RS06090

101. Lysophospholipase L2 (2-acylglycerophosphotidate, n-C16:1), EC 3.1.1.5
   2-hexadec-9-enoyl-sn-glycerol 3-phosphate + Water -> Glycerol 3-phosphate + 2 proton + Hexadecenoate (n-C16:1)  (cytosol)
   Genes: CCASEI_RS06090

102. Lysophospholipase L2 (2-acylglycerophosphotidate, n-C18:0), EC 3.1.1.5
   2-octadecanoyl-sn-glycerol 3-phosphate + Water -> Glycerol 3-phosphate + 2 proton + octadecanoate (n-C18:0)  (cytosol)
   Genes: CCASEI_RS06090

103. Lysophospholipase L2 (2-acylglycerophosphotidate, n-C18:1), EC 3.1.1.5
   2-octadec-11-enoyl-sn-glycerol 3-phosphate + Water -> Glycerol 3-phosphate + 2 proton + octadecenoate (n-C18:1)  (cytosol)
   Genes: CCASEI_RS06090

104. Lysophospholipase L2 (2-acylglycerophosphoethanolamine, n-C12:0), EC 3.1.1.5
   2-Acyl-sn-glycero-3-phosphoethanolamine (n-C12:0) + Water -> laurate + sn-Glycero-3-phosphoethanolamine + proton  (cytosol)
   Genes: CCASEI_RS06090

105. Lysophospholipase L2 (2-acylglycerophosphoethanolamine, n-C14:0), EC 3.1.1.5
   2-Acyl-sn-glycero-3-phosphoethanolamine (n-C14:0) + Water -> sn-Glycero-3-phosphoethanolamine + proton + tetradecanoate (n-C14:0)  (cytosol)
   Genes: CCASEI_RS06090

106. Lysophospholipase L2 (2-acylglycerophosphoethanolamine, n-C14:1), EC 3.1.1.5
   2-Acyl-sn-glycero-3-phosphoethanolamine (n-C14:1) + Water -> sn-Glycero-3-phosphoethanolamine + proton + tetradecenoate (n-C14:1)  (cytosol)
   Genes: CCASEI_RS06090

107. Lysophospholipase L2 (2-acylglycerophosphoethanolamine, n-C16:0), EC 3.1.1.5
   2-Acyl-sn-glycero-3-phosphoethanolamine (n-C16:0) + Water -> sn-Glycero-3-phosphoethanolamine + proton + Hexadecanoate (n-C16:0)  (cytosol)
   Genes: CCASEI_RS06090

108. Lysophospholipase L2 (2-acylglycerophosphoethanolamine, n-C16:1), EC 3.1.1.5
   2-Acyl-sn-glycero-3-phosphoethanolamine (n-C16:1) + Water -> sn-Glycero-3-phosphoethanolamine + proton + Hexadecenoate (n-C16:1)  (cytosol)
   Genes: CCASEI_RS06090

109. Lysophospholipase L2 (2-acylglycerophosphoethanolamine, n-C18:0), EC 3.1.1.5
   2-Acyl-sn-glycero-3-phosphoethanolamine (n-C18:0) + Water -> sn-Glycero-3-phosphoethanolamine + proton + octadecanoate (n-C18:0)  (cytosol)
   Genes: CCASEI_RS06090

110. Lysophospholipase L2 (2-acylglycerophosphoethanolamine, n-C18:1), EC 3.1.1.5
   2-Acyl-sn-glycero-3-phosphoethanolamine (n-C18:1) + Water -> sn-Glycero-3-phosphoethanolamine + proton + octadecenoate (n-C18:1)  (cytosol)
   Genes: CCASEI_RS06090

111. Lysophospholipase L2 (2-acylglycerophosphoglycerol, n-C12:0), EC 3.1.1.5
   2-Acyl-sn-glycero-3-phosphoglycerol (n-C12:0) + Water -> laurate + Glycerophosphoglycerol + proton  (cytosol)
   Genes: CCASEI_RS06090

112. Lysophospholipase L2 (2-acylglycerophosphoglycerol, n-C14:0), EC 3.1.1.5
   2-Acyl-sn-glycero-3-phosphoglycerol (n-C14:0) + Water -> Glycerophosphoglycerol + proton + tetradecanoate (n-C14:0)  (cytosol)
   Genes: CCASEI_RS06090

113. Lysophospholipase L2 (2-acylglycerophosphoglycerol, n-C14:1), EC 3.1.1.5
   2-Acyl-sn-glycero-3-phosphoglycerol (n-C14:1) + Water -> Glycerophosphoglycerol + proton + tetradecenoate (n-C14:1)  (cytosol)
   Genes: CCASEI_RS06090

114. Lysophospholipase L2 (2-acylglycerophosphoglycerol, n-C16:0), EC 3.1.1.5
   2-Acyl-sn-glycero-3-phosphoglycerol (n-C16:0) + Water -> Glycerophosphoglycerol + proton + Hexadecanoate (n-C16:0)  (cytosol)
   Genes: CCASEI_RS06090

115. Lysophospholipase L2 (2-acylglycerophosphoglycerol, n-C16:1), EC 3.1.1.5
   2-Acyl-sn-glycero-3-phosphoglycerol (n-C16:1) + Water -> Glycerophosphoglycerol + proton + Hexadecenoate (n-C16:1)  (cytosol)
   Genes: CCASEI_RS06090

116. Lysophospholipase L2 (2-acylglycerophosphoglycerol, n-C18:0), EC 3.1.1.5
   2-Acyl-sn-glycero-3-phosphoglycerol (n-C18:0) + Water -> Glycerophosphoglycerol + proton + octadecanoate (n-C18:0)  (cytosol)
   Genes: CCASEI_RS06090

117. Lysophospholipase L2 (2-acylglycerophosphoglycerol, n-C18:1), EC 3.1.1.5
   2-Acyl-sn-glycero-3-phosphoglycerol (n-C18:1) + Water -> Glycerophosphoglycerol + proton + octadecenoate (n-C18:1)  (cytosol)
   Genes: CCASEI_RS06090

Subsystem: Glycerophospholipid metabolism